acetaldehyde biosynthesis II

Organism: Panicum hallii
Source: PhalliiCyc enzyme list, placed on PMN pathways by enzyme name (computationally predicted pathway/genome database)

Identifier: PWY-6330
Synonyms: PDH-bypass; ligt-dark transition acetaldehyde biosynthesis
Pathway class: Acetaldehyde Biosynthesis; Phytoalexin Biosynthesis
Expected taxonomic range: Viridiplantae
Expected taxonomic range: Viridiplantae
References: PMID 19698964, 16666209, 16665586, 19538397

Summary (from the reference record of this pathway):
Acetaldehyde is one of the products that are released by plants into the atmosphere. This compound is reactive and of immense interest to atmospheric chemists, who are not able to account for large amounts of biogenic acetaldehyde [PMID 19538397]. Two models that explain the biosynthesis of acetaldehyde have been proposed. According to the model depicted here, which is related to light-dark transition, acetaldehyde is produced as a correction for imbalance in the cytosolic and mitochondrial pyruvate concentrations. This pathway premises on the hypothesis that the acetaldehyde is synthesized in the leaf itself by the action of tissue localized pyruvate decarboxylase, which is usually present in the leaf veins and petioles [PMID 19698964]. This pathway is similar to the (pyruvate dehydrogenase) PDH-bypass pathway for acetaldehyde that has been studied in the context of pollen development.

Reaction steps:
1. H+ + pyruvate => acetaldehyde + CO2 (EC 4.1.1.1; RXN-6161)
   enzyme: pyruvate decarboxylase, encoded by Pahal.3G244900, Pahal.9G501600

Genes (2): Pahal.3G244900, Pahal.9G501600
